CTP biosynthesis via de novo pathway in Lacicoccus qingdaonensis

Class: Pyrimidine metabolism. Proteins placed by automatic annotation (unreviewed entries).

Sub-pathway: UDP from UMP (UMPK route)
Step 1 of 1: UMP kinase (EC 2.7.4.22). Genes: pyrH (SAMN05216216_101166, A0A1G9A9P4)
  UMP + ATP = UDP + ADP [RHEA:24400]

Sub-pathway: CTP from UDP
Step 2 of 2: CTP synthase (glutamine hydrolyzing) (EC 6.3.4.2). Genes: pyrG (SAMN05216216_11928, A0A1G9GW13)
  UTP + L-glutamine + ATP + H2O = CTP + L-glutamate + ADP + phosphate + 2 H(+) [RHEA:26426]
  UTP + NH4(+) + ATP = CTP + ADP + phosphate + 2 H(+) [RHEA:16597]
  L-glutamine + H2O = L-glutamate + NH4(+) [RHEA:15889]
